A KEGG organism pathway
Organism: Colias croceus (clouded yellow) (Eukaryotes > Animals > Insects > Lepidoptera)
Projected from a reference pathway through KEGG orthologs, so not all of it need apply to this organism.

Reaction sequence 1
1. L-Methionine => S-Adenosyl-L-methionine. Orthophosphate + Diphosphate + S-Adenosyl-L-methionine <=> ATP + L-Methionine + H2O (R00177, EC 2.5.1.6). Catalysed by S-adenosylmethionine synthetase: Sam-S (123693169).
2. S-Adenosyl-L-methionine => S-Adenosyl-L-homocysteine. S-Adenosyl-L-methionine + DNA cytosine <=> S-Adenosyl-L-homocysteine + 5-Methylcytosine in DNA (R04858, EC 2.1.1.37). Catalysed by DNA (cytosine-5)-methyltransferase 1: Dnmt1 (123696015).
3. S-Adenosyl-L-homocysteine => L-Homocysteine. S-Adenosyl-L-homocysteine + H2O <=> Adenosine + L-Homocysteine (R00192, EC 3.13.2.1). Catalysed by adenosylhomocysteinase: AhcyL1 (123704103), Ahcy (123706113).
4. L-Serine + L-Homocysteine => L-Cystathionine. L-Serine + L-Homocysteine <=> L-Cystathionine + H2O (R01290, EC 4.2.1.22). Catalysed by cystathionine beta-synthase: 123699953, 123699954.

Reaction sequence 2 (genes listed for only part of it)
1. L-Methionine => S-Adenosyl-L-methionine. Reaction R00177 (Sam-S), as in step 1 of reaction sequence 1.
2. S-Adenosyl-L-methionine => S-Adenosylmethioninamine. S-Adenosyl-L-methionine + H+ <=> S-Adenosylmethioninamine + CO2 (R00178, EC 4.1.1.50). Catalysed by S-adenosylmethionine decarboxylase: SamDC (123697836).
3. S-Adenosylmethioninamine => 5'-Methylthioadenosine. S-Adenosylmethioninamine + Putrescine <=> 5'-Methylthioadenosine + Spermidine (R01920, EC 2.5.1.16). Catalysed by spermidine synthase: SpdS (123694020).
4. 5'-Methylthioadenosine => 5-Methylthio-D-ribose. Reaction R01401. No gene is listed for this step.
5. 5-Methylthio-D-ribose => S-Methyl-5-thio-D-ribose 1-phosphate. Reaction R04143. No gene is listed for this step.
  Alternative to steps 4-5: 5'-Methylthioadenosine => S-Methyl-5-thio-D-ribose 1-phosphate. 5'-Methylthioadenosine + Orthophosphate <=> Adenine + S-Methyl-5-thio-D-ribose 1-phosphate (R01402, EC 2.4.2.28). Catalysed by 5'-methylthioadenosine phosphorylase: 123703043, 123703236.
6. S-Methyl-5-thio-D-ribose 1-phosphate <=> S-Methyl-5-thio-D-ribulose 1-phosphate (R04420, EC 5.3.1.23). Catalysed by methylthioribose-1-phosphate isomerase: 123693091.
7. S-Methyl-5-thio-D-ribulose 1-phosphate => 2,3-Diketo-5-methylthiopentyl-1-phosphate. S-Methyl-5-thio-D-ribulose 1-phosphate <=> 2,3-Diketo-5-methylthiopentyl-1-phosphate + H2O (R07392, EC 4.2.1.109). Catalysed by methylthioribulose-1-phosphate dehydratase: 123696929.
8. 2,3-Diketo-5-methylthiopentyl-1-phosphate => 2-Hydroxy-3-keto-5-methylthiopentenyl-1-phosphate. Reaction R07393. No gene is listed for this step.
9. 2-Hydroxy-3-keto-5-methylthiopentenyl-1-phosphate => 1,2-Dihydroxy-5-(methylthio)pent-1-en-3-one. Reaction R07394. No gene is listed for this step.
10. 1,2-Dihydroxy-5-(methylthio)pent-1-en-3-one => 4-Methylthio-2-oxobutanoic acid. 1,2-Dihydroxy-5-(methylthio)pent-1-en-3-one + Oxygen <=> 4-Methylthio-2-oxobutanoic acid + Formate (R07364, EC 1.13.11.54). Catalysed by 1,2-dihydroxy-3-keto-5-methylthiopentene dioxygenase: Adi1 (123691129).
11. 4-Methylthio-2-oxobutanoic acid => L-Methionine. 4-Methylthio-2-oxobutanoic acid + L-Glutamate <=> L-Methionine + 2-Oxoglutarate (R07396, EC 2.6.1.5). Catalysed by tyrosine aminotransferase: Tat (123706328).

Further reactions
  L-Cystathionine => L-Homocysteine. L-Cystathionine + H2O <=> L-Homocysteine + Ammonia + Pyruvate (R01286, EC 4.4.1.13). Catalysed by kynurenine---oxoglutarate transaminase / cysteine-S-conjugate beta-lyase / glutamine---phenylpyruvate transaminase: Kyat (123705412).
  L-Cystathionine <=> L-Cysteine. L-Cystathionine + H2O <=> L-Cysteine + Ammonia + 2-Oxobutanoate (R01001, EC 4.4.1.1). Catalysed by cystathionine gamma-lyase: Cth (123694540).
  O-Acetyl-L-serine + Hydrogen sulfide => L-Cysteine. O-Acetyl-L-serine + Hydrogen sulfide <=> L-Cysteine + Acetate (R00897, EC 2.5.1.47). Catalysed by cysteine synthase: 123694207, 123694251, 123696049.
  S-Adenosyl-L-methionine => S-Adenosyl-L-homocysteine. S-Adenosyl-L-methionine + Glycine <=> S-Adenosyl-L-homocysteine + Sarcosine (R00367, EC 2.1.1.20). Catalysed by glycine N-methyltransferase: 123691736.
  S-Adenosylmethioninamine => 5'-Methylthioadenosine. S-Adenosylmethioninamine + Spermidine <=> 5'-Methylthioadenosine + Spermine (R02869, EC 2.5.1.22). Catalysed by spermine synthase: Sms (123692326).
  1,2-Dihydroxy-5-(methylthio)pent-1-en-3-one => 3-(Methylthio)propanoate. 1,2-Dihydroxy-5-(methylthio)pent-1-en-3-one + Oxygen <=> 3-(Methylthio)propanoate + Formate + CO (R07363, EC 1.13.11.53). Catalysed by 1,2-dihydroxy-3-keto-5-methylthiopentene dioxygenase: Adi1.
  L-Homocysteine => L-Methionine. S-Methyl-L-methionine + L-Homocysteine <=> 2 L-Methionine (R11063, EC 2.1.1.10). Catalysed by homocysteine S-methyltransferase: 123706329.
  2-Oxobutanoate <=> (S)-2-Aminobutanoate. (S)-2-Aminobutanoate + 2-Oxoglutarate <=> 2-Oxobutanoate + L-Glutamate (R10991, EC 2.6.1.42). Catalysed by branched-chain amino acid aminotransferase: Bcat (123691680).
  (S)-2-Aminobutanoate => gamma-L-Glutamyl-L-2-aminobutyrate. ATP + L-Glutamate + (S)-2-Aminobutanoate <=> ADP + Orthophosphate + gamma-L-Glutamyl-L-2-aminobutyrate (R10993, EC 6.3.2.2). Catalysed by glutamate---cysteine ligase catalytic subunit: Gclc (123705728); glutamate---cysteine ligase regulatory subunit: Gclm (123701838).
  gamma-L-Glutamyl-L-2-aminobutyrate => Ophthalmate. ATP + gamma-L-Glutamyl-L-2-aminobutyrate + Glycine <=> ADP + Orthophosphate + Ophthalmate (R10994, EC 6.3.2.3). Catalysed by glutathione synthase: 123701681.
  2-Oxobutanoate <=> (S)-2-Aminobutanoate. L-Alanine + 2-Oxobutanoate <=> Pyruvate + (S)-2-Aminobutanoate (R10992, EC 2.6.1.44). Catalysed by alanine-glyoxylate transaminase / (R)-3-amino-2-methylpropionate-pyruvate transaminase: 123694349.
  L-Cysteine <=> Pyruvate. L-Cysteine + H2O <=> Hydrogen sulfide + Pyruvate + Ammonia (R00782, EC 4.4.1.1, 4.4.1.13). Catalysed by kynurenine---oxoglutarate transaminase / cysteine-S-conjugate beta-lyase / glutamine---phenylpyruvate transaminase: Kyat; cystathionine gamma-lyase: Cth.
  L-Cysteine => 3-Sulfino-L-alanine. L-Cysteine + Oxygen <=> 3-Sulfino-L-alanine (R00893, EC 1.13.11.20). Catalysed by cysteine dioxygenase: 123704117, 123704118.
  3-Sulfino-L-alanine => 3-Sulfinylpyruvate. 3-Sulfino-L-alanine + 2-Oxoglutarate <=> 3-Sulfinylpyruvate + L-Glutamate (R02619, EC 2.6.1.1). Catalysed by aspartate aminotransferase, cytoplasmic: Got1 (123702929); aspartate aminotransferase, mitochondrial: Got2 (123706177).
  Mercaptopyruvate => 3-Mercaptolactate. 3-Mercaptolactate + NAD+ <=> Mercaptopyruvate + NADH + H+ (R03104, EC 1.1.1.27). Catalysed by L-lactate dehydrogenase: Ldh (123705198).
  L-Cysteine <=> Mercaptopyruvate. L-Cysteine + 2-Oxoglutarate <=> Mercaptopyruvate + Glutamate (R00896, EC 2.6.1.1). Catalysed by aspartate aminotransferase, cytoplasmic: Got1; aspartate aminotransferase, mitochondrial: Got2.
  L-Cysteate <=> 3-Sulfopyruvate. L-Cysteate + 2-Oxoglutarate <=> 3-Sulfopyruvate + L-Glutamate (R02433, EC 2.6.1.1). Catalysed by aspartate aminotransferase, cytoplasmic: Got1; aspartate aminotransferase, mitochondrial: Got2.
  L-Cystine => Thiocysteine. L-Cystine + H2O <=> Pyruvate + Ammonia + Thiocysteine (R02408, EC 4.4.1.1, 4.4.1.13). Catalysed by kynurenine---oxoglutarate transaminase / cysteine-S-conjugate beta-lyase / glutamine---phenylpyruvate transaminase: Kyat; cystathionine gamma-lyase: Cth.
  O-Phospho-L-serine <=> 3-Phosphonooxypyruvate. O-Phospho-L-serine + 2-Oxoglutarate <=> 3-Phosphonooxypyruvate + L-Glutamate (R04173, EC 2.6.1.52). Catalysed by phosphoserine aminotransferase: Psat1 (123693334).
  3-Phosphonooxypyruvate <=> 3-Phospho-D-glycerate. 3-Phospho-D-glycerate + NAD+ <=> 3-Phosphonooxypyruvate + NADH + H+ (R01513, EC 1.1.1.95). Catalysed by D-3-phosphoglycerate dehydrogenase / 2-oxoglutarate reductase: 123705087.
  O-Phospho-L-serine => L-Cysteine. O-Phospho-L-serine + Hydrogen sulfide <=> L-Cysteine + Orthophosphate (R07274, EC 2.5.1.47). Catalysed by cysteine synthase: 123694207, 123694251, 123696049.
  (2R)-3-Sulfolactate <=> 3-Sulfopyruvate. (2R)-3-Sulfolactate + NAD+ <=> 3-Sulfopyruvate + NADH + H+ (R07136, EC 1.1.1.37). Catalysed by malate dehydrogenase: Mdh1 (123693935); malate dehydrogenase: 123696316, Mdh2 (123700130).

Compounds on the reference map, across all species
S-Adenosyl-L-methionine; S-Adenosyl-L-homocysteine; Pyruvate; L-Alanine; L-Aspartate; Glutathione; Sulfate; L-Serine; L-Methionine; Sulfite; L-Cysteine; 2-Oxobutanoate; L-Homocysteine; 5'-Methylthioadenosine; 3-Phospho-D-glycerate; L-Homoserine; Hydrogen sulfide; Methanethiol; L-Aspartate 4-semialdehyde; L-Cystine; L-Cysteate; 3-Sulfino-L-alanine; D-Cysteine; Mercaptopyruvate; O-Acetyl-L-serine; O-Phospho-L-serine; O-Acetyl-L-homoserine; O-Succinyl-L-homoserine; S-Adenosylmethioninamine; 4-Methylthio-2-oxobutanoic acid; 1-Aminocyclopropane-1-carboxylate; L-Homocystine; Thiocysteine; Dehydroalanine; L-Cystathionine; (S)-2-Aminobutanoate; L-Methionine S-oxide; 4-Phospho-L-aspartate; 5-Methylthio-D-ribose; N-Formylmethionine; 3-Phosphonooxypyruvate; S-Inosyl-L-homocysteine; S-Ribosyl-L-homocysteine; S-Methyl-5-thio-D-ribose 1-phosphate; S-Methyl-5-thio-D-ribulose 1-phosphate; Nicotianamine; Aminoacyl-L-methionine; S-Glutathionyl-L-cysteine; 3-Sulfinylpyruvate; 3-Sulfopyruvate; 3-Mercaptolactate; S-Sulfo-L-cysteine; Ethylene; 3-(Methylthio)propanoate; Sulfur dioxide; 1-Deoxy-D-xylulose 5-phosphate; HSO3-; (S)-3-Sulfolactate; (2R)-3-Sulfolactate; 1,2-Dihydroxy-5-(methylthio)pent-1-en-3-one; 2,3-Diketo-5-methylthiopentyl-1-phosphate; 2-Hydroxy-3-keto-5-methylthiopentenyl-1-phosphate; N-Acyl-L-homoserine lactone; 5'-S-Methyl-5'-thioinosine; gamma-L-Glutamyl-L-2-aminobutyrate; Ophthalmate; S-Methyl-1-thio-D-xylulose 5-phosphate

The pathway described above: Cysteine and methionine metabolism - Colias croceus (clouded yellow)
KEGG pathway ccrc00270
Class: Metabolism > Amino acid metabolism

Cysteine and methionine are sulfur-containing amino acids. Cysteine is synthesized from serine through different pathways in different organism groups. In bacteria and plants, cysteine is converted from serine (via acetylserine) by transfer of hydrogen sulfide. In animals, methionine-derived homocysteine is used as sulfur source and its condensation product with serine (cystathionine) is converted to cysteine. Cysteine is metabolized to pyruvate in multiple routes. Methionine is an essential amino acid, which animals cannot synthesize. In bacteria and plants, methionine is synthesized from aspartate. S-Adenosylmethionine (SAM), synthesized from methionine and ATP, is a methyl group donor in many important transfer reactions including DNA methylation for regulation of gene expression. SAM may also be used to regenerate methionine in the methionine salvage pathway.

Modules complete in this genome
  Methionine degradation (M00035)
  Cysteine biosynthesis, homocysteine + serine => cysteine (M00338)

Related pathways
  Glycolysis / Gluconeogenesis; Alanine, aspartate and glutamate metabolism; Glycine, serine and threonine metabolism; Valine, leucine and isoleucine biosynthesis; Taurine and hypotaurine metabolism; Glutathione metabolism; Pyruvate metabolism; Propanoate metabolism; Pantothenate and CoA biosynthesis; Terpenoid backbone biosynthesis; Sulfur metabolism
